# Phosphotransferase system (PTS) - Roseovarius faecimaris
KEGG pathway rom02060
Organism: Roseovarius faecimaris (Prokaryotes > Bacteria > Alphaproteobacteria > Roseovarius)
Derived from the reference map by orthology, which does not show that the pathway is active here.
Class: Environmental Information Processing > Membrane transport

The phosphoenolpyruvate (PEP)-dependent phosphotransferase system (PTS) is a major mechanism used by bacteria for uptake of carbohydrates, particularly hexoses, hexitols, and disaccharides, where the source of energy is from PEP. The PTS consists of two general components, enzyme I (EI) and histidine phosphocarrier protein (HPr), and of membrane-bound sugar specific permeases (enzymes II). Each enzyme II (EII) complex consists of one or two hydrophobic integral membrane domains (domains C and D) and two hydrophilic domains (domains A and B). EII complexes may exist as distinct proteins or as a single multidomain protein. The PTS catalyzes the uptake of carbohydrates and their conversion into their respective phosphoesters during transport. There are four successive phosphoryl transfers in the PTS. Initial autophosphorylation of EI, using PEP as a substrate, is followed by transfer of the phosphoryl group from EI to HPr. EIIA catalyzes the self-phosphoryl transfer from HPr after which the phosphoryl group is transferred to histidine or cysteine residues of EIIB. The sugar is transported through the membrane-bound EIIC and is phosphorylated by the appropriate sugar-specific EIIB.

## Interactions and regulation (reference wiring, genes placed by orthology)
  Key: -> activation, -| inhibition, => induced expression, =| repressed expression, --- binding, -+- dissociation, ..> indirect effect, -/- lost interaction, ... state change.
  EI983_14210 [ptsH] -> EI983_14215 [manXa] (phosphorylation)
  EI983_14215 [manXa] is linked to D-Mannose 6-phosphate (relation type not given)
  D-Mannose is linked to EI983_14215 [manXa] (relation type not given)
  Nitrogen is linked to EI983_18155 [ptsN] (relation type not given)

## Genes
  ptsP (EI983_04130): phosphoenolpyruvate--protein phosphotransferase [K08484; EC 2.7.3.9]
  EI983_14210: HPr family phosphocarrier protein [K02784]
  EI983_14215: PTS fructose transporter subunit IIA [K02793; EC 2.7.1.191]
  EI983_18155: PTS lactose transporter subunit IIC [K02806; EC 2.7.1.-]

## Compounds on the reference map, across all species
Pyruvate; D-Glucose; Ascorbate; Phosphoenolpyruvate; Sucrose; D-Glucose 6-phosphate; D-Fructose; D-Galactose; N-Acetyl-D-glucosamine; D-Mannose; Cellobiose; Maltose; Lactose; D-Mannose 6-phosphate; D-Glucosamine; D-Glucosamine 6-phosphate; D-Fructose 1,6-bisphosphate; N-Acetyl-D-glucosamine 6-phosphate; Mannitol; D-Mannitol 1-phosphate; alpha,alpha'-Trehalose 6-phosphate; Nitrogen; D-Sorbitol; alpha,alpha-Trehalose; D-Fructose 1-phosphate; Sorbitol 6-phosphate; D-Galactose 6-phosphate; N-Acetyl-D-galactosamine; Salicin; Sorbose; Chitobiose; Galactitol; D-Glucoside; D-Galactosamine; N-Acetylmuramate; Sorbose 1-phosphate; Maltose 6'-phosphate; 2-Amino-2-deoxy-D-gluconate; 6-Phospho-beta-D-glucosyl-(1,4)-D-glucose; Lactose 6'-phosphate; Arbutin; Arbutin 6-phosphate; Salicin 6-phosphate; Galactitol 1-phosphate; N-Acetyl-D-galactosamine 6-phosphate; D-Galactosamine 6-phosphate; 2-O-(alpha-D-Mannosyl)-D-glycerate; L-Ascorbate 6-phosphate; Fructoselysine; Fructoselysine 6-phosphate; Sucrose 6-phosphate; N-Acetylmuramic acid 6-phosphate; 2-O-(6-Phospho-alpha-mannosyl)-D-glycerate; D-Glucosaminate-6-phosphate; Glucoselysine; Glucoselysine-6-phosphate; N,N'-Diacetylchitobiose 6'-phosphate

## Related pathways
  Fructose and mannose metabolism
